EMBL GEMs Janibacter corallicola NBRC 107790: Membrane Metabolism
Organism: Janibacter corallicola NBRC 107790
9 reactions and 1 gene.
The model file names no subsystems; reactions are grouped by the subsystem or pathway that their identifiers have in BiGG, VMH, KEGG or MetaCyc, so a group may be only a fragment of its pathway.

- 3 H+ + (S)-Methylmalonyl-CoA + 2 Nicotinamide adenine dinucleotide phosphate - reduced + Arachidic acid → CO2 + Coenzyme A + H2O + 2 Nicotinamide adenine dinucleotide phosphate + Methyl behenic acid in the cytosol. FASm220, encoded by WP_068255538.1.
- 3 H+ + (S)-Methylmalonyl-CoA + 2 Nicotinamide adenine dinucleotide phosphate - reduced + Methyl behenic acid → CO2 + Coenzyme A + H2O + 2 Nicotinamide adenine dinucleotide phosphate + Dimethyl lignoceric acid in the cytosol. FASm240, encoded by WP_068255538.1.
- 3 H+ + (S)-Methylmalonyl-CoA + 2 Nicotinamide adenine dinucleotide phosphate - reduced + Dimethyl lignoceric acid → CO2 + Coenzyme A + H2O + 2 Nicotinamide adenine dinucleotide phosphate + Tri-methyl hexacosanoate in the cytosol. FASm260, encoded by WP_068255538.1.
- 3 H+ + (S)-Methylmalonyl-CoA + 2 Nicotinamide adenine dinucleotide phosphate - reduced + Tri-methyl hexacosanoate → CO2 + Coenzyme A + H2O + 2 Nicotinamide adenine dinucleotide phosphate + Tetra-methyl octacosanoate in the cytosol. FASm280, encoded by WP_068255538.1.
- 2 H+ + 2 Tetra-methyl octacosanoate + Phthiocerol A → 2 H2O + Phthiocerol dimycocerosate A (Mtb) in the cytosol. PDIMAS, no gene assigned.
- 14 H+ + 2 Malonyl-CoA + 2 (S)-Methylmalonyl-CoA + 10 Nicotinamide adenine dinucleotide phosphate - reduced + Eicosanoyl-ACP (n-C20:0) → 2 CO2 + 4 Coenzyme A + 5 H2O + 10 Nicotinamide adenine dinucleotide phosphate + Phthiocerol precursor bound ACP in the cytosol. PREPTHS, no gene assigned.
- H2O + Phthiocerol precursor bound ACP → Acyl carrier protein + H+ + Phthiocerol precursor in the cytosol. PREPHACPH, no gene assigned.
- H+ + Phthiocerol precursor → CO2 + Phthiodolone in the cytosol. PHTHDLS, no gene assigned.
- S-Adenosyl-L-methionine + Nicotinamide adenine dinucleotide phosphate - reduced + Phthiodolone → S-Adenosyl-L-homocysteine + Nicotinamide adenine dinucleotide phosphate + Phthiocerol A in the cytosol. PHTHS, no gene assigned.